Fatty acid biosynthesis in Bartonella tamiae Th239

Class: Lipid metabolism. Proteins placed by automatic annotation (unreviewed entries).

Member: enoyl-[acyl-carrier-protein] reductase (NADH) (EC 1.3.1.9). Genes: ME5_00600 (J0ZRE8), ME5_00918 (J1JZH2)
  a 2,3-saturated acyl-[ACP] + NAD(+) = a (2E)-enoyl-[ACP] + NADH + H(+) [RHEA:10240]
Member: beta-ketoacyl-[acyl-carrier-protein] synthase III (EC 2.3.1.180). Genes: fabH (ME5_01397, J0QSJ9)
  malonyl-[ACP] + acetyl-CoA + H(+) = 3-oxobutanoyl-[ACP] + CO2 + CoA [RHEA:12080]
Member: 3-hydroxyacyl-[acyl-carrier-protein] dehydratase (EC 4.2.1.59); trans-2-decenoyl-[acyl-carrier-protein] isomerase (EC 5.3.3.14). Genes: fabA (ME5_00602, J1K2D3)
  a (3R)-hydroxyacyl-[ACP] = a (2E)-enoyl-[ACP] + H2O [RHEA:13097]
  (3R)-hydroxydecanoyl-[ACP] = (2E)-decenoyl-[ACP] + H2O [RHEA:41860]
  (2E)-decenoyl-[ACP] = (3Z)-decenoyl-[ACP] [RHEA:23568]
Member: 3-oxoacyl-[acyl-carrier-protein] reductase (EC 1.1.1.100). Genes: ME5_01065 (J0R4S1)
  a (3R)-hydroxyacyl-[ACP] + NADP(+) = a 3-oxoacyl-[ACP] + NADPH + H(+) [RHEA:17397]
Member: beta-ketoacyl-[acyl-carrier-protein] synthase I (EC 2.3.1.41); beta-ketoacyl-[acyl-carrier-protein] synthase II (EC 2.3.1.179). Genes: ME5_01067 (J0QX93)
  a fatty acyl-[ACP] + malonyl-[ACP] + H(+) = a 3-oxoacyl-[ACP] + holo-[ACP] + CO2 [RHEA:22836]
  (9Z)-hexadecenoyl-[ACP] + malonyl-[ACP] + H(+) = 3-oxo-(11Z)-octadecenoyl-[ACP] + holo-[ACP] + CO2 [RHEA:55040]
Other members. Genes: ME5_01286 (J1JVY3), acpP (ME5_01066, J1K0U1)
